RNA degradation in Ogataea polymorpha
Subsystem of BIOMASS (hanpo-GEM), a genome-scale metabolic model of Ogataea polymorpha. It holds 3 reactions and 3 genes.

1. enolase, EC 4.2.1.11
   2-phospho-D-glyceric acid <=> H2O + phosphoenolpyruvate  (cytoplasm)
   Genes: Hanpo2_25347 or Hanpo2_25347 or Hanpo2_25347 or Hanpo2_25347 or Hanpo2_25347
   Note: Included by getModelFromHomology

2. phosphofructokinase, EC 2.7.1.11
   ATP + D-fructose 6-phosphate => ADP + D-fructose 1,6-bisphosphate + H+  (cytoplasm)
   Genes: Hanpo2_15722 or Hanpo2_16992 or Hanpo2_15722 or (Hanpo2_16992 and Hanpo2_15722) or Hanpo2_16992
   Note: Included by getModelFromHomology

3. phosphofructokinase (s7p), EC 2.7.1.11
   ATP + sedoheptulose 7-phosphate => ADP + H+ + sedoheptulose 1,7-bisphosphate  (cytoplasm)
   Genes: Hanpo2_15722 or Hanpo2_16992 or Hanpo2_15722 or (Hanpo2_16992 and Hanpo2_15722) or Hanpo2_16992
   Note: Included by getModelFromHomology

Genes: Hanpo2_25347, Hanpo2_15722, Hanpo2_16992